Peptidyl-diphthamide biosynthesis in Camelus ferus

Class: Protein modification. Proteins placed by automatic annotation (unreviewed entries).

Member: diphthine--ammonia ligase (EC 6.3.1.14). Genes: DPH6 (A0A8B8T5C3)
  diphthine-[translation elongation factor 2] + NH4(+) + ATP = diphthamide-[translation elongation factor 2] + AMP + diphosphate + H(+) [RHEA:19753]
Member: 2-(3-amino-3-carboxypropyl)histidine synthase (EC 2.5.1.108). Genes: DPH1 (A0A8B8R5T9)
  L-histidyl-[translation elongation factor 2] + S-adenosyl-L-methionine = 2-[(3S)-amino-3-carboxypropyl]-L-histidyl-[translation elongation factor 2] + S-methyl-5'-thioadenosine + H(+) [RHEA:36783]
Member: diphthine methyl ester synthase (EC 2.1.1.314). Genes: DPH5 (A0A8B8TLH9)
  2-[(3S)-amino-3-carboxypropyl]-L-histidyl-[translation elongation factor 2] + 4 S-adenosyl-L-methionine = diphthine methyl ester-[translation elongation factor 2] + 4 S-adenosyl-L-homocysteine + 3 H(+) [RHEA:42652]
Other members. Genes: DPH2 (A0A8B6Y9W5)
